EMBL GEMs Jeotgalicoccus marinus DSM 19772: Exchange and demand reactions
Organism: Jeotgalicoccus marinus DSM 19772
122 reactions.

Boundary reactions, extracellular space, both ways: H2O; 2',3'-Cyclic AMP; 2',3'-Cyclic CMP; 2',3'-Cyclic GMP; 2',3'-Cyclic UMP; Meso-2,6-Diaminoheptanedioate; H+; 2-Phosphoglycolate; L-Leucine; 3'-AMP; 3'-cmp; 3'-GMP; 3'-UMP; L-Alanine; Chloride; L-Arabinose; L Arabinitol; Acetaldehyde; Choline; Phosphate; Riboflavin; Adenosine; Ammonium; Agmatine; L-Malate; D-Alanyl-D-alanine; L-Cysteine; D-Alanine; L-Threonine; Allantoin; Cys-Gly; L-Lysine; Potassium; L-Proline; R R 2 3 Butanediol; Butyrate (n-C4:0); Benzoate; Calcium; 1,5-Diaminopentane; Catechol; Citrate; Magnesium; Mn2+; Co2+; Zinc; Succinate; CO2; L-Carnitine; Cytosine; Cu2+; Cu+; O2; L-Glutamate; Cytidine; Deoxyadenosine; Deoxycytidine; Deoxyribose; D-Serine; Deoxyuridine; Ethanolamine; Fe2+; D-Fructose; Sn-Glycero-3-phospho-1-inositol; Galactitol; Reduced glutathione; D-Gluconate; D-Glutamate; Glycine betaine; Glycolate; Guanosine; Oxidized glutathione; Hydrogen peroxide; Guanine; Hydrogen sulfide; 4-Hydroxyphenylacetate; Hypoxanthine; Taurine; L-Isoleucine; Myo-Inositol; L-alanine-L-glutamate; L-Lactate; D-Malate; Maltoheptaose; Two linked disacharide pentapeptide murein units (uncrosslinked, middle of chain); Two disacharide linked murein units, pentapeptide crosslinked tetrapeptide (A2pm->D-ala) (middle of chain); Two disacharide linked murein units, pentapeptide corsslinked tripeptide (A2pm->A2pm) (middle of chain); Three linked disacharide pentapeptide murein units (uncrosslinked, middle of chain); Three disacharide linked murein units (pentapeptide crosslinked tetrapeptide (A2pm->D-ala) tetrapeptide corsslinked tetrapeptide (A2pm->D-ala)) (middle of chain); Melibiose; L-Methionine; L Methionine S oxide; L methionine R oxide; Molybdate; Undecaprenyl-diphospho-N-acetylmuramoyl-(N-acetylglucosamine)-L-ala-D-glu-meso-2,6-diaminopimeloyl-D-ala-D-ala; Undecaprenyl diphosphate; NMN; Nicotinamide; Nitrate; Nitric oxide; Uridine; (R)-Pantothenate; L-Prolinylglycine; Sulfate; Urate; L-Valine; Raffinose; Spermidine; Shikimate; Sulfur; Sucrose; L-tartrate; Thiamin; Thymidine; Trimethylamine; Trimethylamine N-oxide; Trehalose; Undecaprenyl phosphate; Uracil; Xanthine.
Boundary reactions, cytosol, leaves the system: Bis-molybdopterin guanine dinucleotide; Heme O; 4-hydroxy-5-methyl-3(2H)-furanone.